# Carbohydrate metabolism > gluconeogenesis > pyruvate orthophosphate dikinase activity > pyruvate orthophosphate dikinase

Organism: Beta vulgaris subsp. vulgaris
Source: MapMan bin assignment (MapMan store resource 534)

Genes assigned to this bin (1):
- bv1_013550_fjqs

Identifier: 3.10.2.1
Parent bin: Carbohydrate metabolism > gluconeogenesis > pyruvate orthophosphate dikinase activity
